L-lysine biosynthesis via DAP pathway in Bifidobacterium magnum

Class: Amino-acid biosynthesis. Proteins placed by automatic annotation (unreviewed entries).

Sub-pathway: (S)-tetrahydrodipicolinate from L-aspartate
Step 1 of 4: aspartate kinase (EC 2.7.2.4). Genes: BMAGN_0095 (A0A087BAU7)
  L-aspartate + ATP = 4-phospho-L-aspartate + ADP [RHEA:23776]
Step 2 of 4: aspartate-semialdehyde dehydrogenase (EC 1.2.1.11). Genes: asd (BMAGN_0097, A0A087BAU9)
  L-aspartate 4-semialdehyde + phosphate + NADP(+) = 4-phospho-L-aspartate + NADPH + H(+) [RHEA:24284]
Step 3 of 4: 4-hydroxy-tetrahydrodipicolinate synthase (EC 4.3.3.7). Genes: dapA (BMAGN_1169, A0A087BEL4)
  L-aspartate 4-semialdehyde + pyruvate = (2S,4S)-4-hydroxy-2,3,4,5-tetrahydrodipicolinate + H2O + H(+) [RHEA:34171]
Step 4 of 4: 4-hydroxy-tetrahydrodipicolinate reductase (EC 1.17.1.8). Genes: dapB (BMAGN_1168, A0A087BEL3)
  (S)-2,3,4,5-tetrahydrodipicolinate + NAD(+) + H2O = (2S,4S)-4-hydroxy-2,3,4,5-tetrahydrodipicolinate + NADH + H(+) [RHEA:35323]
  (S)-2,3,4,5-tetrahydrodipicolinate + NADP(+) + H2O = (2S,4S)-4-hydroxy-2,3,4,5-tetrahydrodipicolinate + NADPH + H(+) [RHEA:35331]

Sub-pathway: LL-2,6-diaminopimelate from (S)-tetrahydrodipicolinate (succinylase route)
Step 1 of 3: 2,3,4,5-tetrahydropyridine-2,6-dicarboxylate N-succinyltransferase (EC 2.3.1.117). Genes: dapD (BMAGN_0996, A0A087BDY0)
  (S)-2,3,4,5-tetrahydrodipicolinate + succinyl-CoA + H2O = (S)-2-succinylamino-6-oxoheptanedioate + CoA [RHEA:17325]

Sub-pathway: DL-2,6-diaminopimelate from LL-2,6-diaminopimelate
Step 1 of 1: diaminopimelate epimerase (EC 5.1.1.7). Genes: dapF (BMAGN_1572, A0A087BAD0)
  (2S,6S)-2,6-diaminopimelate = meso-2,6-diaminopimelate [RHEA:15393]

Sub-pathway: L-lysine from DL-2,6-diaminopimelate
Step 1 of 1: diaminopimelate decarboxylase (EC 4.1.1.20). Genes: lysA (BMAGN_1287, A0A087BEX0)
  meso-2,6-diaminopimelate + H(+) = L-lysine + CO2 [RHEA:15101]
